Organism: Dongia mobilis. Proteins placed by automatic annotation (unreviewed entries).

Sub-pathway: dinitrogen from nitrate
Step 4 of 4: nitrous-oxide reductase (EC 1.7.2.4). Genes: nosZ (A8950_1201, A0A4V3DES6)
  N2 + 2 Fe(III)-[cytochrome c] + H2O = nitrous oxide + 2 Fe(II)-[cytochrome c] + 2 H(+) [RHEA:43108]

Pathway: nitrate reduction (denitrification) (nitrogen metabolism) in Dongia mobilis.
